A KEGG organism pathway
Organism: Stackebrandtia nassauensis (Prokaryotes > Bacteria > Actinomycetota > Stackebrandtia)
Derived from the reference map by orthology, which does not show that the pathway is active here.

[Interactions and regulation (reference wiring, genes placed by orthology)]
* Snas_1841 [MMAB] activates Cob(II)alamin by binding.
* Cobamide coenzyme binds Snas_5998 [MMAA].

[Genes]
* Snas_1841: ATP/cobalamin adenosyltransferase [K00798; EC 2.5.1.17]
* Snas_5998: LAO/AO transport system ATPase [K07588; EC 3.6.5.-]
* Snas_4499: methionine synthase [K00548; EC 2.1.1.13]

This pathway is Cobalamin transport and metabolism - Stackebrandtia nassauensis.
KEGG pathway sna04980
Class: Organismal Systems > Digestive system
